A KEGG organism pathway
Organism: Pseudoalteromonas nigrifaciens (Prokaryotes > Bacteria > other Gammaproteobacteria > Pseudoalteromonas)
Derived from the reference map by orthology, which does not show that the pathway is active here.

Reaction sequence 1:
(1) Pantothenate => D-4'-Phosphopantothenate. ATP + Pantothenate <=> ADP + D-4'-Phosphopantothenate (R03018, EC 2.7.1.33). Catalysed by type III pantothenate kinase: coaX (PNIG_a3693).
(2) D-4'-Phosphopantothenate => (R)-4'-Phosphopantothenoyl-L-cysteine. CTP + D-4'-Phosphopantothenate + L-Cysteine <=> CMP + Diphosphate + (R)-4'-Phosphopantothenoyl-L-cysteine (R04231, EC 6.3.2.5). Catalysed by phosphopantothenoylcysteine decarboxylase / phosphopantothenate---cysteine ligase: dfp (PNIG_a3359).
(3) (R)-4'-Phosphopantothenoyl-L-cysteine => Pantetheine 4'-phosphate. (R)-4'-Phosphopantothenoyl-L-cysteine <=> Pantetheine 4'-phosphate + CO2 (R03269, EC 4.1.1.36). Catalysed by phosphopantothenoylcysteine decarboxylase / phosphopantothenate---cysteine ligase: dfp.
(4) Pantetheine 4'-phosphate <=> Dephospho-CoA. ATP + Pantetheine 4'-phosphate <=> Diphosphate + Dephospho-CoA (R03035, EC 2.7.7.3). Catalysed by pantetheine-phosphate adenylyltransferase: coaD (PNIG_a2959).
(5) Dephospho-CoA => CoA. ATP + Dephospho-CoA <=> ADP + CoA (R00130, EC 2.7.1.24). Catalysed by dephospho-CoA kinase: coaE (PNIG_a0469).

Reaction sequence 2:
(1) L-Valine <=> 3-Methyl-2-oxobutanoic acid. L-Valine + 2-Oxoglutarate <=> 3-Methyl-2-oxobutanoic acid + L-Glutamate (R01214, EC 2.6.1.42). Catalysed by branched-chain amino acid aminotransferase: ilvE (PNIG_a1691).
(2) 3-Methyl-2-oxobutanoic acid => 2-Dehydropantoate. 5,10-Methylenetetrahydrofolate + 3-Methyl-2-oxobutanoic acid + H2O <=> Tetrahydrofolate + 2-Dehydropantoate (R01226, EC 2.1.2.11). Catalysed by 3-methyl-2-oxobutanoate hydroxymethyltransferase: panB (PNIG_a0721).
(3) 2-Dehydropantoate <=> (R)-Pantoate. (R)-Pantoate + NADP+ <=> 2-Dehydropantoate + NADPH + H+ (R02472, EC 1.1.1.169). Catalysed by 2-dehydropantoate 2-reductase: panE (PNIG_a2956).
(4) New starting compound: L-Aspartate => beta-Alanine. L-Aspartate <=> beta-Alanine + CO2 (R00489, EC 4.1.1.11). Catalysed by aspartate 1-decarboxylase: gadB (PNIG_a2970).
(5) (R)-Pantoate + beta-Alanine => Pantothenate. ATP + (R)-Pantoate + beta-Alanine <=> AMP + Diphosphate + Pantothenate (R02473, EC 6.3.2.1). Catalysed by pantoate--beta-alanine ligase: panC (PNIG_a0720).

Further reactions:
Pantetheine 4'-phosphate <=> Dephospho-CoA. Dephospho-CoA + H2O <=> Pantetheine 4'-phosphate + AMP (R03036, EC 3.6.1.9). Catalysed by nucleoside triphosphate diphosphatase: mazG (PNIG_a0896).
CoA + Apo-[acyl-carrier protein] => Acyl-carrier protein + Adenosine 3',5'-bisphosphate. CoA + Apo-[acyl-carrier protein] <=> Adenosine 3',5'-bisphosphate + Acyl-carrier protein (R01625, EC 2.7.8.-). Catalysed by 4'-phosphopantetheinyl transferase: PNIG_a1613.
Acyl-carrier protein => Pantetheine 4'-phosphate + Apo-[acyl-carrier protein]. Acyl-carrier protein + H2O <=> Pantetheine 4'-phosphate + Apo-[acyl-carrier protein] (R01623, EC 3.1.4.14). Catalysed by acyl carrier protein phosphodiesterase: PNIG_a3149.
Pyruvate => (S)-2-Acetolactate. (S)-2-Acetolactate + CO2 <=> 2 Pyruvate (R00226, EC 2.2.1.6). Catalysed by acetolactate synthase I/II/III large subunit: ilvB (PNIG_b0628), ilvB (PNIG_a3533); acetolactate synthase I/III small subunit: ilvH (PNIG_b0627); acetolactate synthase II small subunit: ilvM (PNIG_a3531).
(S)-2-Acetolactate => (R)-2,3-Dihydroxy-3-methylbutanoate. (R)-2,3-Dihydroxy-3-methylbutanoate + NADP+ <=> (S)-2-Acetolactate + NADPH + H+ (R04439, EC 1.1.1.86). Catalysed by ketol-acid reductoisomerase: ilvC (PNIG_a1023).
(R)-2,3-Dihydroxy-3-methylbutanoate => 3-Methyl-2-oxobutanoic acid. (R)-2,3-Dihydroxy-3-methylbutanoate <=> 3-Methyl-2-oxobutanoic acid + H2O (R04441, EC 4.2.1.9). Catalysed by dihydroxy-acid dehydratase: ilvD (PNIG_a3530), ilvD (PNIG_b0190).
Pantetheine => Pantetheine 4'-phosphate. ATP + Pantetheine <=> ADP + Pantetheine 4'-phosphate (R02971, EC 2.7.1.33). Catalysed by type III pantothenate kinase: coaX.
N-((R)-Pantothenoyl)-L-cysteine => (R)-4'-Phosphopantothenoyl-L-cysteine. ATP + N-((R)-Pantothenoyl)-L-cysteine <=> ADP + (R)-4'-Phosphopantothenoyl-L-cysteine (R04391, EC 2.7.1.33). Catalysed by type III pantothenate kinase: coaX.

Name of this pathway: Pantothenate and CoA biosynthesis - Pseudoalteromonas nigrifaciens
KEGG pathway png00770
Class: Metabolism > Metabolism of cofactors and vitamins

Modules complete in this genome:
Valine/isoleucine biosynthesis, pyruvate => valine / 2-oxobutanoate => isoleucine (M00019)
Coenzyme A biosynthesis, pantothenate => CoA (M00120)
